Malonyl-CoA biosynthesis in Allosaccharopolyspora coralli

Class: Lipid metabolism. Proteins placed by automatic annotation (unreviewed entries).

Sub-pathway: malonyl-CoA from acetyl-CoA
Step 1 of 1: acetyl-CoA carboxytransferase (EC 2.1.3.15). Genes: GIY23_15130 (A0A5Q3Q7Y7)
  N(6)-carboxybiotinyl-L-lysyl-[protein] + acetyl-CoA = N(6)-biotinyl-L-lysyl-[protein] + malonyl-CoA [RHEA:54728]
